A KEGG organism pathway
Organism: Dyadobacter chenwenxiniae (Prokaryotes > Bacteria > Bacteroidota > Dyadobacter)
Projected from a reference pathway through KEGG orthologs, so not all of it need apply to this organism.

Reactions:
  L-Selenocysteine => L-Alanine + Hydrogen selenide. L-Selenocysteine + Reduced acceptor <=> Hydrogen selenide + L-Alanine + Acceptor (R03599, EC 4.4.1.16). Catalysed by cysteine desulfurase / selenocysteine lyase: MUK70_04870, MUK70_30645.
  Hydrogen selenide => Selenophosphoric acid. ATP + Hydrogen selenide + H2O <=> AMP + Selenophosphoric acid + Orthophosphate (R03595, EC 2.7.9.3). Catalysed by selenide, water dikinase: selD (MUK70_09610).
  L-Seryl-tRNA(Sec) + Selenophosphoric acid => L-Selenocysteinyl-tRNA(Sec). L-Seryl-tRNA(Sec) + Selenophosphoric acid <=> L-Selenocysteinyl-tRNA(Sec) + Orthophosphate (R08219, EC 2.9.1.1). Catalysed by L-seryl-tRNA(Ser) seleniumtransferase: MUK70_12340.
  Selenate => Adenylyl selenate. ATP + Selenate <=> Diphosphate + Adenylyl selenate (R04929, EC 2.7.7.4). Catalysed by sulfate adenylyltransferase subunit 1: MUK70_29925; sulfate adenylyltransferase subunit 2: cysD (MUK70_29930).
  L-Selenocystathionine => Selenohomocysteine. L-Selenocystathionine + H2O <=> Selenohomocysteine + Ammonia + Pyruvate (R04941, EC 4.4.1.13). Catalysed by cysteine-S-conjugate beta-lyase: MUK70_22645.
  Selenohomocysteine => L-Selenomethionine. Selenohomocysteine + 5-Methyltetrahydropteroyltri-L-glutamate <=> L-Selenomethionine + Tetrahydropteroyltri-L-glutamate (R09365, EC 2.1.1.13, 2.1.1.14). Catalysed by 5-methyltetrahydrofolate--homocysteine methyltransferase: metH (MUK70_28940); 5-methyltetrahydropteroyltriglutamate--homocysteine methyltransferase: metE (MUK70_28885).
  L-Selenomethionine => Selenomethionyl-tRNA(Met). ATP + L-Selenomethionine + tRNA(Met) <=> AMP + Diphosphate + Selenomethionyl-tRNA(Met) (R04773, EC 6.1.1.10). Catalysed by methionyl-tRNA synthetase: metG (MUK70_28170).
  Selenite => Hydrogen selenide. Hydrogen selenide + 3 NADP+ + 3 H2O <=> Selenite + 3 NADPH + 5 H+ (R03596, EC 1.8.1.9). Catalysed by thioredoxin reductase (NADPH): trxB (MUK70_01500), MUK70_06750, MUK70_08920.
  Methylselenic acid => Methaneselenol. 2 NADPH + 2 H+ + Methylselenic acid <=> 2 NADP+ + 2 H2O + Methaneselenol (R09372, EC 1.8.1.9). Catalysed by thioredoxin reductase (NADPH): trxB, MUK70_06750, MUK70_08920.

The pathway described above: Selenocompound metabolism - Dyadobacter chenwenxiniae
KEGG pathway dcn00450
Class: Metabolism > Metabolism of other amino acids
